Organism: Rattus norvegicus (translated from human by orthology)
Evidence: text mining, prediction, high-throughput screens or automatic expansion of pathway diagrams; not curated as such by hand

Text-mined or predicted regulation:
Nr1h4 induces transcription of [this gene product] [ExTRI; PMID 17065154]
Tp53 (Cellular tumor antigen p53) regulates transcription of [this gene product] [PAZAR, DoRothEA confidence D; PMID 21394211]
Transcription factors without a cited paper, each regulates transcription of [this gene product]: A0A8I5ZMQ8, Egr1, Esr1, Foxa1, Foxp1, Gata2, Gata3, Hnf4a, Mitf, Prdm14, Spi1, Tfap2c [PAZAR, DoRothEA confidence D]; A6HID6, A6IXY6, Arid2 [ReMap, DoRothEA confidence D]; E2f4 [HOCOMOCO, PAZAR, DoRothEA confidence C]; Ep300 [ENCODE-distal]; Fos [ENCODE-proximal, PAZAR, DoRothEA confidence D]; Jun [ENCODE-proximal]

Target: Ddah1
Identifier: O08557
Protein name: N(G),N(G)-dimethylarginine dimethylaminohydrolase 1